A KEGG organism pathway
Organism: Marinobacter nanhaiticus (Prokaryotes > Bacteria > other Gammaproteobacteria > Marinobacter)
The steps and any description are KEGG's general ones. This genome's genes are matched to them by orthology.
Only part of this genome's gene assignments is listed here.

Reaction sequence 1:
(1) L-Glutamate => L-Glutamyl-tRNA(Glu). tRNA(Glu) + L-Glutamate + ATP <=> L-Glutamyl-tRNA(Glu) + Diphosphate + AMP (R05578, EC 6.1.1.17). Catalysed by glutamyl-tRNA synthetase: gltX (RE428_19750).
(2) L-Glutamyl-tRNA(Glu) => (S)-4-Amino-5-oxopentanoate. L-Glutamyl-tRNA(Glu) + NADPH + H+ <=> (S)-4-Amino-5-oxopentanoate + tRNA(Glu) + NADP+ (R04109, EC 1.2.1.70). Catalysed by glutamyl-tRNA reductase: hemA (RE428_35710).
(3) (S)-4-Amino-5-oxopentanoate => 5-Aminolevulinate. 5-Aminolevulinate <=> (S)-4-Amino-5-oxopentanoate (R02272, EC 5.4.3.8). Catalysed by glutamate-1-semialdehyde 2,1-aminomutase: hemL (RE428_08360).
(4) 5-Aminolevulinate => Porphobilinogen. 2 5-Aminolevulinate <=> Porphobilinogen + 2 H2O (R00036, EC 4.2.1.24). Catalysed by porphobilinogen synthase: hemB (RE428_45180).
(5) Porphobilinogen => Hydroxymethylbilane. 4 Porphobilinogen + H2O <=> Hydroxymethylbilane + 4 Ammonia (R00084, EC 2.5.1.61). Catalysed by hydroxymethylbilane synthase: hemC (RE428_06330).
(6) Hydroxymethylbilane => Uroporphyrinogen III. Hydroxymethylbilane <=> Uroporphyrinogen III + H2O (R03165, EC 4.2.1.75). Catalysed by uroporphyrinogen-III synthase: hemD (RE428_06320).
(7) Uroporphyrinogen III => Coproporphyrinogen III. Uroporphyrinogen III <=> Coproporphyrinogen III + 4 CO2 (R03197, EC 4.1.1.37). Catalysed by uroporphyrinogen decarboxylase: hemE (RE428_09710).
(8) Coproporphyrinogen III => Protoporphyrinogen IX. Coproporphyrinogen III + Oxygen <=> Protoporphyrinogen IX + 2 CO2 + 2 H2O (R03220, EC 1.3.3.3). Catalysed by coproporphyrinogen III oxidase: hemF (RE428_00180). Alternatively: Coproporphyrinogen III + 2 S-Adenosyl-L-methionine <=> Protoporphyrinogen IX + 2 CO2 + 2 L-Methionine + 2 5'-Deoxyadenosine (R06895, EC 1.3.98.3). Catalysed by oxygen-independent coproporphyrinogen III oxidase: hemN_1 (RE428_37710), hemN_2 (RE428_39230).
(9) Protoporphyrinogen IX => Protoporphyrin. Protoporphyrinogen IX + 3 Acceptor <=> Protoporphyrin + 3 Reduced acceptor (R12605, EC 1.3.99.-). Catalysed by protoporphyrinogen IX oxidase: hemJ (RE428_08390).
(10) Protoporphyrin => Heme. Protoporphyrin + Fe2+ <=> Heme + 2 H+ (R00310, EC 4.98.1.1). Catalysed by protoporphyrin/coproporphyrin ferrochelatase: hemH (RE428_22710).

Reaction sequence 2:
(1) L-Glutamyl-tRNA(Glu) => (S)-4-Amino-5-oxopentanoate. Reaction R04109 (hemA), as in step 2 of reaction sequence 1.
(2) (S)-4-Amino-5-oxopentanoate => 5-Aminolevulinate. Reaction R02272 (hemL), as in step 3 of reaction sequence 1.
(3) 5-Aminolevulinate => Porphobilinogen. Reaction R00036 (hemB), as in step 4 of reaction sequence 1.
(4) Porphobilinogen => Hydroxymethylbilane. Reaction R00084 (hemC), as in step 5 of reaction sequence 1.
(5) Hydroxymethylbilane => Uroporphyrinogen III. Reaction R03165 (hemD), as in step 6 of reaction sequence 1.
(6) Uroporphyrinogen III => Precorrin 2. 2 S-Adenosyl-L-methionine + Uroporphyrinogen III <=> 2 S-Adenosyl-L-homocysteine + Precorrin 2 (R03194, EC 2.1.1.107). Catalysed by uroporphyrin-III C-methyltransferase / precorrin-2 dehydrogenase / sirohydrochlorin ferrochelatase: cysG (RE428_26120).
(7) Precorrin 2 => Sirohydrochlorin. Precorrin 2 + NAD+ <=> Sirohydrochlorin + NADH + H+ (R03947, EC 1.3.1.76). Catalysed by uroporphyrin-III C-methyltransferase / precorrin-2 dehydrogenase / sirohydrochlorin ferrochelatase: cysG.
(8) Sirohydrochlorin => Siroheme. Siroheme + 2 H+ <=> Fe2+ + Sirohydrochlorin (R02864, EC 4.99.1.4). Catalysed by uroporphyrin-III C-methyltransferase / precorrin-2 dehydrogenase / sirohydrochlorin ferrochelatase: cysG.

Reaction sequence 3 (genes listed for only part of it):
(1) Cob(II)yrinate a,c diamide => Adenosyl cobyrinate a,c diamide. 2 ATP + 2 Cob(II)yrinate a,c diamide + [Reduced NADPH---hemoprotein reductase] <=> 2 Triphosphate + 2 Adenosyl cobyrinate a,c diamide + [Oxidized NADPH---hemoprotein reductase] (R12184, EC 2.5.1.17). Catalysed by cob(I)alamin adenosyltransferase: cobO (RE428_25650).
(2) Adenosyl cobyrinate a,c diamide => Adenosyl cobyrinate hexaamide. Reaction R05225.
(3) Adenosyl cobyrinate hexaamide => Adenosyl cobinamide. ATP + Adenosyl cobyrinate hexaamide + (R)-1-Aminopropan-2-ol <=> ADP + Orthophosphate + Adenosyl cobinamide (R07302, EC 6.3.1.10). Catalysed by cobalamin biosynthesis protein CobC: cobD (RE428_25720); adenosylcobinamide-phosphate synthase: cbiB (RE428_25730).
(4) Adenosyl cobinamide => Adenosyl cobinamide phosphate. Adenosyl cobinamide + ATP <=> Adenosyl cobinamide phosphate + ADP (R05221, EC 2.7.1.156). Catalysed by adenosylcobinamide kinase / adenosylcobinamide-phosphate guanylyltransferase: cobU (RE428_25760). Alternatively: Adenosyl cobinamide + GTP <=> Adenosyl cobinamide phosphate + GDP (R06558, EC 2.7.1.156). Catalysed by adenosylcobinamide kinase / adenosylcobinamide-phosphate guanylyltransferase: cobU.
Alternative to steps 3-4: Adenosyl cobyrinate hexaamide => Adenosyl cobinamide phosphate. Adenosyl cobyrinate hexaamide + D-1-Aminopropan-2-ol O-phosphate + ATP <=> Adenosyl cobinamide phosphate + ADP + Orthophosphate (R06529, EC 6.3.1.10). Catalysed by cobalamin biosynthesis protein CobC: cobD; adenosylcobinamide-phosphate synthase: cbiB.
(5) Adenosyl cobinamide phosphate => Adenosine-GDP-cobinamide. Adenosyl cobinamide phosphate + GTP <=> Adenosine-GDP-cobinamide + Diphosphate (R05222, EC 2.7.7.62). Catalysed by adenosylcobinamide kinase / adenosylcobinamide-phosphate guanylyltransferase: cobU.
(6) New starting compound: Dimethylbenzimidazole => N1-(5-Phospho-alpha-D-ribosyl)-5,6-dimethylbenzimidazole. Nicotinate D-ribonucleotide + Dimethylbenzimidazole <=> Nicotinate + N1-(5-Phospho-alpha-D-ribosyl)-5,6-dimethylbenzimidazole + H+ (R04148, EC 2.4.2.21). Catalysed by nicotinate-nucleotide--dimethylbenzimidazole phosphoribosyltransferase: cobT (RE428_25740).
(7) N1-(5-Phospho-alpha-D-ribosyl)-5,6-dimethylbenzimidazole => alpha-Ribazole. Reaction R04594.
(8) Adenosine-GDP-cobinamide + alpha-Ribazole => Cobamide coenzyme. Reaction R05223.

Further reactions:
Cobalt-factor III => Cobalt-precorrin 4. S-Adenosyl-L-methionine + Cobalt-factor III + Reduced acceptor <=> S-Adenosyl-L-homocysteine + Cobalt-precorrin 4 + Acceptor (R11580, EC 2.1.1.272). Catalysed by precorrin-3B C17-methyltransferase / cobalt-factor III methyltransferase: cobJ (RE428_25580).
Cobalt-precorrin 4 => Cobalt-precorrin 5A. Cobalt-precorrin 4 + S-Adenosyl-L-methionine <=> Cobalt-precorrin 5A + S-Adenosyl-L-homocysteine (R05810, EC 2.1.1.271). Catalysed by precorrin-4/cobalt-precorrin-4 C11-methyltransferase: cobM (RE428_25540).
Precorrin 3A => Precorrin 3B. Precorrin 3A + Oxygen + NADH + H+ <=> Precorrin 3B + NAD+ + H2O (R05217, EC 1.14.13.83). Catalysed by precorrin-3B synthase: cobG (RE428_25610).
Precorrin 3B => Precorrin 4. S-Adenosyl-L-methionine + Precorrin 3B <=> S-Adenosyl-L-homocysteine + Precorrin 4 (R05180, EC 2.1.1.131). Catalysed by precorrin-3B C17-methyltransferase / cobalt-factor III methyltransferase: cobJ.
Precorrin 4 => Precorrin 5. S-Adenosyl-L-methionine + Precorrin 4 <=> S-Adenosyl-L-homocysteine + Precorrin 5 (R05181, EC 2.1.1.133). Catalysed by precorrin-4/cobalt-precorrin-4 C11-methyltransferase: cobM.
Precorrin 5 => Precorrin 6X. Precorrin 6X + Acetate + S-Adenosyl-L-homocysteine <=> Precorrin 5 + S-Adenosyl-L-methionine + H2O (R05219, EC 2.1.1.152). Catalysed by precorrin-6A synthase: cobF (RE428_25530).
Hydrogenobyrinate a,c diamide => Cob(II)yrinate a,c diamide. Hydrogenobyrinate a,c diamide + Cobalt ion + ATP + H2O <=> Cob(II)yrinate a,c diamide + Orthophosphate + ADP + H+ (R05227, EC 6.6.1.2). Catalysed by cobaltochelatase CobN: cobN (RE428_25620).
Coproporphyrin III => Fe-coproporphyrin III. Fe-coproporphyrin III + 2 H+ <=> Coproporphyrin III + Fe2+ (R11329, EC 4.99.1.9). Catalysed by protoporphyrin/coproporphyrin ferrochelatase: hemH.
Cob(I)yrinate a,c diamide => Adenosyl cobyrinate a,c diamide. Cob(I)yrinate a,c diamide + ATP <=> Adenosyl cobyrinate a,c diamide + Triphosphate (R05220, EC 2.5.1.17). Catalysed by cob(I)alamin adenosyltransferase: cobO.
Uroporphyrinogen I => Coproporphyrinogen I. Uroporphyrinogen I <=> Coproporphyrinogen I + 4 CO2 (R04972, EC 4.1.1.37). Catalysed by uroporphyrinogen decarboxylase: hemE.
Fe2+ => Fe3+. Oxygen + 4 Fe2+ + 4 H+ <=> 4 Fe3+ + 2 H2O (R00078, EC 1.16.3.1). Catalysed by bacterioferritin: bfr (RE428_06010).
Heme => Heme O. Heme + H2O + trans,trans-Farnesyl diphosphate <=> Heme O + Diphosphate (R07411, EC 2.5.1.141). Catalysed by heme o synthase: cyoE_1 (RE428_00440), cyoE_2 (RE428_00880).
Cob(I)alamin => Cobamide coenzyme. ATP + Cob(I)alamin <=> Triphosphate + Cobamide coenzyme (R01492, EC 2.5.1.17). Catalysed by cob(I)alamin adenosyltransferase: cobO.
Cobinamide => Adenosyl cobinamide. ATP + Cobinamide <=> Triphosphate + Adenosyl cobinamide (R07268, EC 2.5.1.17). Catalysed by cob(I)alamin adenosyltransferase: cobO.

The pathway described above: Porphyrin metabolism - Marinobacter nanhaiticus
KEGG pathway mnk00860
Class: Metabolism > Metabolism of cofactors and vitamins

Porphyrins are a group of chemical compounds with the backbone ring structure consisting of four linked pyrrole units. Metal complexes of porphyrins, as well as those of corrinoids with the one-carbon shorter ring structure, play important biological roles. They include iron-containing heme, magnesium-containing chlorophyll, nickel-containing coenzyme F430 and cobalt-containing cobamide (such as vitamin B12 coenzyme) as shown in this map.

Modules complete in this genome:
Heme biosynthesis, plants and bacteria, glutamate => heme (M00121)
Cobalamin biosynthesis, cobyrinate a,c-diamide => cobalamin (M00122)
Siroheme biosynthesis, glutamyl-tRNA => siroheme (M00846)
